One subsystem of EMBL GEMs Streptomyces roseoverticillatus NRRL B 3500, a genome-scale metabolic model of Streptomyces roseoverticillatus NRRL B 3500: 4 reactions and 2 genes.
The model file names no subsystems; reactions are grouped by the subsystem or pathway that their identifiers have in BiGG, VMH, KEGG or MetaCyc, so a group may be only a fragment of its pathway.

reaction | equation | compartment | EC | gene rule | PMID
DCTP deaminase | CTP + H+ + H2O → Ammonium + UTP | cytosol | 3.5.4.13 | WP_030366976.1 | -
ITP:cytidine 5'-phosphotransferase | Cytidine + ITP → CMP + H+ + IDP | cytosol | 2.7.1.48 | - | -
Thymidylate synthase (FAD dependent) | DUMP + H+ + 5,10-Methylenetetrahydrofolate + NADPH → DTMP + NADP+ + 5,6,7,8-Tetrahydrofolate | cytosol | 2.1.1.148 | WP_030369807.1 | -
Uridine kinase (ITP:Uridine) | ITP + Uridine → H+ + IDP + UMP | cytosol | 2.7.1.48 | - | -

Genes: WP_030366976.1, WP_030369807.1

Subsystem: Pyrimidine metabolism